A KEGG organism pathway
Organism: Actinotignum schaalii (Prokaryotes > Bacteria > Actinomycetota > Actinotignum)
Projected from a reference pathway through KEGG orthologs, so not all of it need apply to this organism.

## Reaction sequence 1
Step 1: D-Glucose 1-phosphate => dTDP-glucose. dTTP + D-Glucose 1-phosphate <=> Diphosphate + dTDP-glucose (R02328, EC 2.7.7.24). Catalysed by glucose-1-phosphate thymidylyltransferase: FB03_04140.
Step 2: dTDP-glucose => dTDP-4-oxo-6-deoxy-D-glucose. dTDP-glucose <=> dTDP-4-oxo-6-deoxy-D-glucose + H2O (R06513, EC 4.2.1.46). Catalysed by dTDP-glucose 4,6-dehydratase: FB03_04280.
Step 3: dTDP-4-oxo-6-deoxy-D-glucose <=> dTDP-4-dehydro-beta-L-rhamnose (R06514, EC 5.1.3.13). Catalysed by dTDP-4-dehydrorhamnose 3,5-epimerase: FB03_04160.
Step 4: dTDP-4-dehydro-beta-L-rhamnose => dTDP-L-rhamnose. dTDP-L-rhamnose + NADP+ <=> dTDP-4-dehydro-beta-L-rhamnose + NADPH + H+ (R02777, EC 1.1.1.133). Catalysed by dTDP-4-dehydrorhamnose reductase: FB03_04145.

## Further reactions
* D-Glucose 1-phosphate <=> D-Glucose 6-phosphate (R08639, EC 5.4.2.2). Catalysed by phosphoglucomutase: FB03_07265.
* D-Glucose 6-phosphate <=> 1D-myo-Inositol 3-phosphate (R07324, EC 5.5.1.4). Catalysed by myo-inositol-1-phosphate synthase: FB03_03115.
* myo-Inositol => 2,4,6/3,5-Pentahydroxycyclohexanone. myo-Inositol + NAD+ <=> 2,4,6/3,5-Pentahydroxycyclohexanone + NADH + H+ (R01183, EC 1.1.1.18). Catalysed by myo-inositol 2-dehydrogenase / D-chiro-inositol 1-dehydrogenase: FB03_03590.
* D-Glucose => D-Glucose 6-phosphate. ATP + D-Glucose <=> ADP + D-Glucose 6-phosphate (R00299, EC 2.7.1.2). Catalysed by glucokinase: FB03_06085, FB03_07710.

This pathway is Streptomycin biosynthesis - Actinotignum schaalii.
KEGG pathway asg00521
Class: Metabolism > Biosynthesis of other secondary metabolites

Streptomycin is an aminocyclitol-aminoglycoside antibiotic produced by Streptomyces griseus. Streptomycin consists of aminocyclitol (streptidine), 6-deoxyhexose (streptose), and N-methyl-L-glucosamine moieties, which are formed by independent biosynthetic pathways. All of the moieties are derived from D-glucose. The streptidine moiety is synthesized via myo-inositol, which is then oxidized at C-1 and transaminated to give scyllo-inosamine. After phosphorylation, the compound is transamidinated by arginine. The same procedure is repeated at the C-3 position. The streptose moiety is made from D-glucose via a dTDP-glucose pathway. The exact biosynthetic route for the N-methyl-L-glucosamine moiety is unknown, though the biosynthetic gene cluster have been proposed.

## Modules complete in this genome
* dTDP-L-Rha biosynthesis, Glc-1P => dTDP-L-Rha (M00793)
